CRISPR-Cas system in Thiocystis violascens DSM 198

Genome GCF_000227745.2 (Gammaproteobacteria); 11 of 46 orthologous groups present.

- Cas3, CRISPR-Cas type I system-associated endonuclease/helicase Cas3 (COG1203): THIVI_RS02200 (WP_014777018.1, 917 aa), THIVI_RS05265 (WP_014777595.1, 877 aa)
- Cas2, CRISPR/Cas system-associated endoribonuclease Cas2 (COG1343): THIVI_RS21815 (WP_014780681.1, 101 aa)
- Cas10, CRISPR/Cas system-associated protein Cas10, large subunit of type III CRISPR-Cas systems, contains HD superfamily nuclease domain (COG1353): THIVI_RS21850 (WP_014780687.1, 649 aa)
- Cmr1, CRISPR-Cas system type III CMR-effector complex subunit Cmr1, RAMP superfamily Cas7 group (COG1367): THIVI_RS21855 (WP_014780688.1, 329 aa)
- Cas4, CRISPR/Cas system-associated exonuclease Cas4, RecB family (COG1468): THIVI_RS21810 (WP_014780680.1, 188 aa)
- Cas1, CRISPR-Cas system-associated integrase Cas1 (COG1518): THIVI_RS02245 (WP_014777026.1, 305 aa), THIVI_RS05235 (WP_245537379.1, 284 aa), THIVI_RS21820 (WP_014780682.1, 342 aa)
- Cmr3, CRISPR-Cas system type III CMR-effector complex subunit Cmr3, RAMP superfamily Cas5 group (COG1769): THIVI_RS21845 (WP_014780686.1, 198 aa)
- Csa3, CRISPR-associated protein Csa3, CARF domain (COG3415): THIVI_RS01350 (WP_014776856.1, 190 aa), THIVI_RS07235 (WP_014777963.1, 341 aa), THIVI_RS23380 (WP_086013611.1, 377 aa), THIVI_RS23630 (WP_086013615.1, 377 aa), THIVI_RS23730 (WP_014778947.1, 190 aa), THIVI_RS23795 (WP_086013616.1, 377 aa), THIVI_RS23825 (WP_217160896.1, 377 aa), THIVI_RS25505 (WP_245537355.1, 122 aa)
- Cas6e, CRISPR-Cas system endoribonuclease Cas6e, RAMP superfamily (COG5934): THIVI_RS02215 (WP_014777021.1, 365 aa), THIVI_RS05250 (WP_014777592.1, 427 aa)
- Cas8e, CRISPR-Cas system type I-E effector complex large subunit Cas8e (COG5942): THIVI_RS02205 (WP_014777019.1, 517 aa)
- Cse2gr11, CRISPR-Cas system type I-E effector complex small subunit Cse2 (COG5949): THIVI_RS02210 (WP_217160936.1, 183 aa), THIVI_RS05255 (WP_014777593.1, 191 aa)
Not found in this genome: Csm5 (COG1332), Cmr4 (COG1336), Csm3 (COG1337), Csm2 (COG1421), Csx1 (COG1517), Csm4 (COG1567), Cas6 (COG1583), Cmr6 (COG1604), Cas5 (COG1688), Cas7 (COG1857), Cas3 (COG2254), Cmr5 (COG3337), Cas9 (COG3513), Cas7 (COG3649), Csm6 (COG4006), Cas4 (COG4343), Cas6a (COG5551), Cas10d (COG5930), Cas12a (COG5931), Cas3f (COG5932), Cas5f (COG5933), Cas6f (COG5935), Cas7f (COG5936), Cas8a4 (COG5937), Cas8b1 (COG5938), Cas8b2 (COG5939), Cas8b3 (COG5940), Cas8c (COG5941), Cas8f (COG5943), Cas8g1 (COG5944), Csb1gr7 (COG5945), Csb5gr5 (COG5946), Csc1gr5 (COG5947), Csc2gr7 (COG5948), Csx10gr5 (COG5950)
